One subsystem of EMBL GEMs Tepidimonas fonticaldi PL17, a genome-scale metabolic model of Tepidimonas fonticaldi PL17: 8 reactions and 5 genes.
The model file names no subsystems; reactions are grouped by the subsystem or pathway that their identifiers have in BiGG, VMH, KEGG or MetaCyc, so a group may be only a fragment of its pathway.

1. 4 hydroxybenzoate NADPHoxygen oxidoreductase  3 hydroxylating, EC 1.14.13.33
   4-Hydroxybenzoate + H+ + NADPH + O2 -> H2O + NADP+ + 3,4-Dihydroxybenzoate  (cytosol)
   Genes: WP_068606368.1

2. Protocatechuate 3 4 dioxygenase, EC 1.13.11.3
   O2 + 3,4-Dihydroxybenzoate -> 2 H+ + Cis,cis-Butadiene-1,2,4-tricarboxylate  (cytosol)

3. MUCCY kt, EC 5.5.1.2
   H+ + Cis,cis-Butadiene-1,2,4-tricarboxylate -> 4-Carboxymuconolactone  (cytosol)

4. 4CMLCL kt, EC 4.1.1.44
   H+ + 4-Carboxymuconolactone -> CO2 + 5-Oxo-4,5-dihydrofuran-2-acetate  (cytosol)
   Genes: WP_068610466.1

5. 3-oxoadipate enol-lactone hydrolase, EC 3.1.1.24
   H2O + 5-Oxo-4,5-dihydrofuran-2-acetate -> H+ + 3-Oxoadipate  (cytosol)
   Genes: WP_068608137.1 or WP_068609050.1

6. 3-oxoadipate CoA-transferase, EC 2.8.3.6
   Succinyl-CoA + 3-Oxoadipate -> 3-Oxoadipyl-CoA + Succinate  (cytosol)

7. Feruloyl coenzyme A synthetase  AMP forming, EC 6.2.1.34
   ATP + CoA + Ferulate -> AMP + Diphosphate + Feruloyl-CoA  (cytosol)
   Genes: WP_082955344.1

8. Enoyl coa hydratasealdolase, EC 4.1.2.41
   H2O + Feruloyl-CoA -> Acetyl-CoA + Vanillin  (cytosol)

Genes: WP_068610466.1, WP_068606368.1, WP_082955344.1, WP_068608137.1, WP_068609050.1

Subsystem: Aromatic Compounds Degradation, B Ketoadipate pathway